A KEGG organism pathway
Organism: Lactobacillus taiwanensis (Prokaryotes > Bacteria > Bacilli > Lactobacillus)
Genes are placed on KEGG's reference pathway by orthology. The organism may not use every step.

[Reactions]
- L-Asparaginyl-tRNA(Asn) => L-Aspartyl-tRNA(Asn). L-Asparaginyl-tRNA(Asn) + L-Glutamate + Orthophosphate + ADP <=> L-Aspartyl-tRNA(Asn) + L-Glutamine + ATP + H2O (R04212, EC 6.3.5.6). Catalysed by aspartyl-tRNA(Asn)/glutamyl-tRNA(Gln) amidotransferase subunit A: gatA (H1A07_07315); aspartyl-tRNA(Asn)/glutamyl-tRNA(Gln) amidotransferase subunit B: gatB (H1A07_07310); aspartyl-tRNA(Asn)/glutamyl-tRNA(Gln) amidotransferase subunit C: gatC (H1A07_07320).
- L-Glutamate => L-Glutamyl-tRNA(Gln). ATP + L-Glutamate + tRNA(Gln) <=> AMP + Diphosphate + L-Glutamyl-tRNA(Gln) (R03651, EC 6.1.1.24). Catalysed by nondiscriminating glutamyl-tRNA synthetase: H1A07_01885.
- Glutaminyl-tRNA => L-Glutamyl-tRNA(Gln). Glutaminyl-tRNA + L-Glutamate + Orthophosphate + ADP <=> L-Glutamyl-tRNA(Gln) + L-Glutamine + ATP + H2O (R03905, EC 6.3.5.7). Catalysed by aspartyl-tRNA(Asn)/glutamyl-tRNA(Gln) amidotransferase subunit A: gatA; aspartyl-tRNA(Asn)/glutamyl-tRNA(Gln) amidotransferase subunit B: gatB; aspartyl-tRNA(Asn)/glutamyl-tRNA(Gln) amidotransferase subunit C: gatC.
- L-Glutamate => L-Glutamyl-tRNA(Glu). tRNA(Glu) + L-Glutamate + ATP <=> L-Glutamyl-tRNA(Glu) + Diphosphate + AMP (R05578, EC 6.1.1.24). Catalysed by nondiscriminating glutamyl-tRNA synthetase: H1A07_01885.

[Other genes on the map]
- H1A07_08745: tRNA-Ala [K14218]
- H1A07_08775: tRNA-Ala [K14218]
- H1A07_08805: tRNA-Ala [K14218]
- H1A07_03170: tRNA-Arg [K14219]
- H1A07_03260: tRNA-Arg [K14219]
- H1A07_07650: tRNA-Arg [K14219]
- H1A07_07835: tRNA-Arg [K14219]
- H1A07_02465: tRNA-Asn [K14220]
- H1A07_07585: tRNA-Asn [K14220]
- H1A07_08730: tRNA-Asn [K14220]
- H1A07_08760: tRNA-Asn [K14220]
- H1A07_08790: tRNA-Asn [K14220]
- H1A07_09800: tRNA-Asn [K14220]
- H1A07_07625: tRNA-Asp [K14221]
- H1A07_07760: tRNA-Asp [K14221]
- H1A07_07810: tRNA-Asp [K14221]
- H1A07_07730: tRNA-Cys [K14222]
- H1A07_06025: tRNA-Gln [K14223]
- H1A07_07455: tRNA-Gln [K14223]
- H1A07_07490: tRNA-Gln [K14223]
- H1A07_07735: tRNA-Gln [K14223]
- H1A07_02475: tRNA-Glu [K14224]
- H1A07_06020: tRNA-Glu [K14224]
- H1A07_07775: tRNA-Glu [K14224]
- H1A07_01070: tRNA-Gly [K14225]
- H1A07_01520: tRNA-Gly [K14225]
- H1A07_07615: tRNA-Gly [K14225]
- H1A07_07660: tRNA-Gly [K14225]
- H1A07_07800: tRNA-Gly [K14225]
- H1A07_07845: tRNA-Gly [K14225]
- H1A07_07740: tRNA-His [K14226]
- H1A07_07610: tRNA-Ile [K14227]
- H1A07_07795: tRNA-Ile [K14227]
- H1A07_08750: tRNA-Ile [K14227]
- H1A07_08780: tRNA-Ile [K14227]
- H1A07_08810: tRNA-Ile [K14227]
- H1A07_07215: tRNA-Leu [K14228]
- H1A07_07350: tRNA-Leu [K14228]
- H1A07_07655: tRNA-Leu [K14228]
- H1A07_07670: tRNA-Leu [K14228]
- H1A07_07725: tRNA-Leu [K14228]
- H1A07_07840: tRNA-Leu [K14228]
- H1A07_07855: tRNA-Leu [K14228]
- H1A07_00335: tRNA-Lys [K14229]
- H1A07_00340: tRNA-Lys [K14229]
- H1A07_07675: tRNA-Lys [K14229]
- H1A07_07860: tRNA-Lys [K14229]
- H1A07_07630: tRNA-Met [K14230]
- H1A07_07635: tRNA-Ile [K14230]
- H1A07_07640: tRNA-Met [K14230]
- H1A07_07765: tRNA-Met [K14230]
- H1A07_07815: tRNA-Met [K14230]
- H1A07_07820: tRNA-Ile [K14230]
- H1A07_07825: tRNA-Met [K14230]
- H1A07_07620: tRNA-Phe [K14231]
- H1A07_07755: tRNA-Phe [K14231]
- H1A07_07805: tRNA-Phe [K14231]
- H1A07_01525: tRNA-Pro [K14232]
- H1A07_07645: tRNA-Pro [K14232]
- H1A07_07830: tRNA-Pro [K14232]
- H1A07_02470: tRNA-Ser [K14233]
- H1A07_03850: tRNA-Ser [K14233]
- H1A07_07605: tRNA-Ser [K14233]
- H1A07_07770: tRNA-Ser [K14233]
- H1A07_07790: tRNA-Ser [K14233]
- H1A07_00090: tRNA-Thr [K14234]
- H1A07_00105: tRNA-Thr [K14234]
- H1A07_00940: tRNA-Thr [K14234]
- H1A07_07525: tRNA-Thr [K14234]
- H1A07_07665: tRNA-Thr [K14234]
- H1A07_07850: tRNA-Thr [K14234]
- H1A07_07745: tRNA-Trp [K14235]
- H1A07_07460: tRNA-Tyr [K14236]
- H1A07_07750: tRNA-Tyr [K14236]
- H1A07_02480: tRNA-Val [K14237]
- H1A07_07680: tRNA-Val [K14237]
- H1A07_07865: tRNA-Val [K14237]

This pathway is Aminoacyl-tRNA biosynthesis - Lactobacillus taiwanensis.
KEGG pathway lta00970
Class: Genetic Information Processing > Translation
